MapMan bin: Multi-process regulation > phosphatidylinositol and inositol phosphate system > biosynthesis > phosphatidylinositol kinase activities > phosphatidylinositol 4-kinase activities > phosphatidylinositol 4-kinase (PI4K-beta)
Species: Amborella trichopoda
Database: MapMan bin assignment (PLAZA 5.0)
Identifier: 27.5.1.4.2.2
Parent bin: Multi-process regulation > phosphatidylinositol and inositol phosphate system > biosynthesis > phosphatidylinositol kinase activities > phosphatidylinositol 4-kinase activities

Genes assigned to this bin (1):
- ATR0721G093
